Organism: Arboricoccus pini. Proteins placed by automatic annotation (unreviewed entries).

Sub-pathway: FMN from riboflavin (ATP route)
Step 1 of 1: riboflavin kinase (EC 2.7.1.26); FAD synthase (EC 2.7.7.2). Genes: SAMN07250955_101407 (A0A212Q4D9)
  riboflavin + ATP = FMN + ADP + H(+) [RHEA:14357]
  FMN + ATP + H(+) = FAD + diphosphate [RHEA:17237]

Pathway: FMN biosynthesis (cofactor biosynthesis) in Arboricoccus pini.
